Organism: Prunus persica
Source: PpersicaCyc enzyme list, placed on PMN pathways by enzyme name (computationally predicted pathway/genome database)

Reaction steps:
1. 2 ATP + hydrogen carbonate + ammonium => 2 ADP + phosphate + carbamoyl phosphate + 2 H+ (EC 6.3.4.16)
   enzyme: ammonia-dependent carbamoyl-phosphate synthase, encoded by Prupe.6G016000, Prupe.6G093800, Prupe.6G163300
2. L-ornithine + carbamoyl phosphate <=> H+ + L-citrulline + phosphate (EC 2.1.3.3)
   enzyme: ornithine carbamoyltransferase, encoded by Prupe.1G376500
   follows step 5
3. L-aspartate + L-citrulline + ATP => H+ + L-arginino-succinate + diphosphate + AMP (EC 6.3.4.5)
   enzyme: argininosuccinate synthase, encoded by Prupe.5G153100, Prupe.7G058500
4. L-arginino-succinate => L-arginine + fumarate (EC 4.3.2.1)
   enzyme: argininosuccinate lyase, encoded by Prupe.1G532200
5. H2O + L-arginine => urea + L-ornithine (EC 3.5.3.1)
   enzyme: arginase, encoded by Prupe.2G076400, Prupe.2G142300, Prupe.7G087800

Genes (10): Prupe.6G016000, Prupe.6G093800, Prupe.6G163300, Prupe.1G376500, Prupe.5G153100, Prupe.7G058500, Prupe.1G532200, Prupe.2G076400, Prupe.2G142300, Prupe.7G087800

This is the pathway urea cycle

Identifier: PWY-4984
Synonyms: Krebs ornithine cycle; Krebs-Henseleit cycle
Pathway class: Nitrogen Compound Metabolism
Evidence in the reference record: computational

Summary (from the reference record of this pathway):
General background: L-arginine is an essential protein amino acid which is involved in a variety of vital cellular and developmental functions and is metabolized in several pathways, e.g. in the urea cycle (this pathway). Arginine contributes to the biosynthesis of polyamines (compare superpathway of polyamine biosynthesis), represents a storage and transport form of nitrogen and is a precursor for the formation of the signaling molecule nitric oxide (NO) (see citrulline-nitric oxide cycle) [PMID 13958361]. It has been shown that in plants arginine embodies the highest amount of free amino acid nitrogen which can reach up to 50% in developing seedlings [PMID 16666818]. In this cycle urea is formed from two amino groups stemming from arginine and ammonia. In comparison to ammonia urea is a rather nontoxic compound and may serve as storage compound for recyclable nitrogen. About the pathway: Most but not all enzymes involved in the urea cycle have been characterized in plants. While information about argininosuccinate synthase and carbamoyl phosphate synthase (ammonia) remains sparse the three residual enzymes, ornithine carbamoyltransferase, argininosuccinate lyase and arginase have been distinguished in Arabidopsis thaliana. The cDNA encoding for ornithine carbamoyltransferase (OTC) catalyzing the formation of citrulline has been identified from a T-DNA-tagged mutant [PMID 10561504] and the argininosuccinate lyase, the enzyme that reversibly converts argininosuccinate to arginine and fumarate has been partially purified from Arabidopsis [PMID 17651442]. The last step in the pathway the hydrolyzation of arginine to form ornithine under the liberation of urea is catalyzed by arginase. The enzymatic activity has bee confirmed by functional complementation of an arginase-deficient yeast mutant [PMID 7770544]. Arginase has been localized to mitochondria in soybean [PMID 10787060] which is also expected to be the case for other plants. Therefore arginine must enter the mitochondrion for further metabolization (e.g. arginase), and the resulting ornithine is exported from this organelle indicating the existence of amino acid transporters involved in the pathway. Recently mitochondrial transporters specific for arginine have been found and characterized in Arabidopsis supporting the current view of the pathway [PMID 16730327].
